Gut microbiome atlas model msp_1062: Purine metabolism
Organism: unclassified Oscillibacter (metagenomic species pangenome msp_1062)
56 reactions.
The model file names no subsystems; reactions are grouped by the subsystem or pathway that their identifiers have in BiGG, VMH, KEGG or MetaCyc, so a group may be only a fragment of its pathway.

1. ATP phosphohydrolase (protein-secreting) (rxn00062), EC 3.6.1.3, 3.6.1.5, 3.6.1.8, 3.6.1.15, 3.6.3.1, 3.6.3.2, 3.6.3.3, 3.6.3.4, 3.6.3.5, 3.6.3.6, 3.6.3.7, 3.6.3.8, 3.6.3.9, 3.6.3.10, 3.6.3.11, 3.6.3.12, 3.6.3.14, 3.6.3.15, 3.6.3.16, 3.6.3.17, 3.6.3.18, 3.6.3.19, 3.6.3.20, 3.6.3.21, 3.6.3.22, 3.6.3.23, 3.6.3.24, 3.6.3.25, 3.6.3.26, 3.6.3.27, 3.6.3.28, 3.6.3.29, 3.6.3.30, 3.6.3.31, 3.6.3.32, 3.6.3.33, 3.6.3.34, 3.6.3.35, 3.6.3.36, 3.6.3.37, 3.6.3.38, 3.6.3.39, 3.6.3.40, 3.6.3.41, 3.6.3.42, 3.6.3.43, 3.6.3.44, 3.6.3.46, 3.6.3.47, 3.6.3.48, 3.6.3.49, 3.6.3.50, 3.6.3.51, 3.6.3.52, 3.6.3.53, 3.6.4.1, 3.6.4.2, 3.6.4.3, 3.6.4.4, 3.6.4.5, 3.6.4.6, 3.6.4.7, 3.6.4.8, 3.6.4.9, 3.6.4.10, 3.6.4.11, 3.6.1.-
   H2O + ATP => ADP + Phosphate + H+  (cytosol)

2. ATP pyrophosphate-lyase (cyclizing) (rxn00065), EC 4.6.1.1
   ATP => PPi + cAMP  (cytosol)

3. ATP:AMP phosphotransferase (rxn00097), EC 2.7.4.3
   ATP + AMP <=> 2 ADP  (cytosol)

4. Adenosine 5'-monophosphate phosphohydrolase (rxn00132), EC 3.1.3.5, 3.1.3.5
   H2O + AMP => Phosphate + H+ + Adenosine  (cytosol)

5. Adenosine:orthophosphate ribosyltransferase (rxn01138), EC 2.4.2.1
   Phosphate + H+ + Adenosine <=> Adenine + Ribose 1-phosphate  (cytosol)

6. AMP:pyrophosphate phosphoribosyltransferase (rxn00139), EC 2.4.2.7, 2.4.2.8
   PRPP + Adenine => PPi + AMP  (cytosol)

7. Adenine aminohydrolase (rxn00926), EC 3.5.4.2
   H2O + H+ + Adenine => NH3 + HYXN  (cytosol)

8. IMP:pyrophosphate phosphoribosyltransferase (rxn00836), EC 2.4.2.8
   PRPP + HYXN => PPi + IMP  (cytosol)

9. Inosine 5'-monophosphate phosphohydrolase (rxn00831), EC 3.1.3.5, 3.1.3.5
   H2O + IMP => Phosphate + H+ + Inosine  (cytosol)

10. inosine:orthophosphate ribosyltransferase (rxn01358), EC 2.4.2.1, 2.4.2.15
   Phosphate + H+ + Inosine <=> HYXN + Ribose 1-phosphate  (cytosol)

11. Xanthine:NAD+ oxidoreductase (rxn01297), EC 1.17.1.4, 1.1.1.204
   H2O + NAD + HYXN <=> NADH + H+ + XAN  (cytosol)

12. xanthine:NAD+ oxidoreductase (rxn01522), EC 1.17.1.4, 1.1.1.204
   H2O + NAD + XAN => NADH + H+ + Urate  (cytosol)

13. XMP:pyrophosphate phosphoribosyltransferase (rxn01544), EC 2.4.2.22, 2.4.2.8
   PRPP + XAN => PPi + XMP  (cytosol)

14. IMP:NAD+ oxidoreductase (rxn00834), EC 1.1.1.205
   H2O + NAD + IMP <=> NADH + H+ + XMP  (cytosol)

15. Xanthosine-5'-phosphate:ammonia ligase (AMP-forming) (rxn00916), EC 6.3.4.1, 6.3.5.2
   ATP + NH3 + XMP <=> PPi + AMP + H+ + GMP  (cytosol)

16. ATP:(d)GMP phosphotransferase (rxn00239), EC 2.7.4.8
   ATP + GMP <=> ADP + GDP  (cytosol)

17. Guanosine 5'-monophosphate phosphohydrolase (rxn00913), EC 3.1.3.5, 3.1.3.5
   H2O + GMP => Phosphate + H+ + Guanosine  (cytosol)

18. guanosine:orthophosphate ribosyltransferase (rxn01548), EC 2.4.2.1, 2.4.2.15
   Phosphate + H+ + Guanosine <=> Guanine + Ribose 1-phosphate  (cytosol)

19. GMP:pyrophosphate phosphoribosyltransferase (rxn00915), EC 2.4.2.7, 2.4.2.8, 2.4.2.22
   PRPP + Guanine => PPi + GMP  (cytosol)

20. Guanine aminohydrolase (rxn01225), EC 3.5.4.3
   H2O + H+ + Guanine => NH3 + XAN  (cytosol)

21. Xanthosine:orthophosphate ribosyltransferase (rxn01649), EC 2.4.2.1
   Phosphate + H+ + Xanthosine <=> XAN + Ribose 1-phosphate  (cytosol)

22. Deoxyguanosine:orthophosphate ribosyltransferase (rxn01446), EC 2.4.2.1, 2.4.2.4
   Phosphate + H+ + Deoxyguanosine <=> Guanine + deoxyribose-1-phosphate  (cytosol)

23. Deoxyadenosine:orthophosphate ribosyltransferase (rxn01859), EC 2.4.2.1, 2.4.2.4
   Phosphate + H+ + Deoxyadenosine <=> Adenine + deoxyribose-1-phosphate  (cytosol)

24. Deoxyinosine:orthophosphate ribosyltransferase (rxn01985), EC 2.4.2.1, 2.4.2.4
   Phosphate + H+ + Deoxyinosine <=> HYXN + deoxyribose-1-phosphate  (cytosol)

25. Xanthosine-5'-phosphate:L-glutamine amido-ligase (AMP-forming) (rxn00917), EC 6.3.5.2
   H2O + ATP + L-Glutamine + XMP => PPi + AMP + L-Glutamate + H+ + GMP  (cytosol)

26. Xanthosine 5'-phosphate phosphohydrolase (rxn01961), EC 3.1.3.5, 3.1.3.5
   H2O + XMP => Phosphate + H+ + Xanthosine  (cytosol)

27. IMP 1,2-hydrolase (decyclizing) (rxn00832), EC 3.5.4.10
   H2O + IMP <=> FAICAR  (cytosol)

28. IMP:L-aspartate ligase (GDP-forming) (rxn00838), EC 6.3.4.4
   GTP + L-Aspartate + IMP <=> Phosphate + GDP + 2 H+ + Adenylosuccinate  (cytosol)

29. N6-(1,2-Dicarboxyethyl)AMP AMP-lyase (rxn00800), EC 4.3.2.2
   Adenylosuccinate <=> AMP + Fumarate  (cytosol)

30. 1-(5'-Phosphoribosyl)-5-amino-4-(N-succinocarboxamide)-imidazole (rxn03136), EC 4.3.2.2
   SAICAR <=> Fumarate + AICAR  (cytosol)

31. 10-Formyltetrahydrofolate:5'-phosphoribosyl-5-amino-4- (rxn03137), EC 2.1.2.3
   10-Formyltetrahydrofolate + AICAR => Tetrahydrofolate + FAICAR  (cytosol)

32. Guanosine 5'-triphosphate pyrophosphohydrolase (rxn00301), EC 3.6.1.8, 3.6.1.19
   H2O + GTP => PPi + GMP  (cytosol)

33. ATP:GTP 3'-pyrophosphotransferase (rxn00303), EC 2.7.6.5
   ATP + GTP => AMP + Guanosine 5'-triphosphate,3'-diphosphate  (cytosol)

34. GTP:pyruvate O2-phosphotransferase (rxn00304), EC 2.7.1.40
   GDP + Phosphoenolpyruvate => Pyruvate + GTP  (cytosol)

35. GTP pyrophosphate-lyase (cyclizing) (rxn00307), EC 4.6.1.1, 4.6.1.2
   GTP => PPi + cGMP  (cytosol)

36. Inosine 5'-triphosphate pyrophosphohydrolase (rxn00514), EC 3.6.1.8, 3.6.1.19
   H2O + ITP => PPi + IMP  (cytosol)

37. ADPribose ribophosphohydrolase (rxn00775), EC 3.6.1.13
   H2O + ADPribose => AMP + ribose-5-phosphate  (cytosol)

38. 5-Phosphoribosylamine:pyrophosphate phosphoribosyltransferase (rxn00790), EC 2.4.2.14
   H2O + L-Glutamine + PRPP => PPi + L-Glutamate + 5-Phosphoribosylamine  (cytosol)

39. 5-Phospho-D-ribosylamine:glycine ligase (ADP-forming) (rxn02895), EC 6.3.4.13
   ATP + Glycine + 5-Phosphoribosylamine => ADP + Phosphate + H+ + GAR  (cytosol)

40. 10-Formyltetrahydrofolate:5'-phosphoribosylglycinamide (rxn03004), EC 2.1.2.2
   10-Formyltetrahydrofolate + GAR => H+ + Tetrahydrofolate + N-Formyl-GAR  (cytosol)

41. 5'-Phosphoribosylformylglycinamide:L-glutamine amido-ligase (rxn03084), EC 6.3.5.3
   H2O + ATP + L-Glutamine + N-Formyl-GAR => ADP + Phosphate + L-Glutamate + H+ + 5'-Phosphoribosylformylglycinamidine  (cytosol)

42. 2-(Formamido)-N1-(5-phosphoribosyl)acetamidine cyclo-ligase (rxn02937), EC 6.3.3.1
   ATP + 5'-Phosphoribosylformylglycinamidine <=> ADP + Phosphate + H+ + AIR  (cytosol)

43. XTP pyrophosphohydrolase (rxn01962), EC 3.6.1.19
   H2O + XTP => PPi + XMP  (cytosol)

44. 2'-Deoxyinosine-5'-triphosphate pyrophosphohydrolase (rxn02518), EC 3.6.1.19
   H2O + dITP => PPi + dIMP  (cytosol)

45. 2',3'-Cyclic AMP 3'-nucleotidohydrolase (rxn02521), EC 3.1.4.16
   H2O + 2',3'-Cyclic AMP => 3'-AMP  (cytosol)

46. 3'-Adenosine monophosphate phosphohydrolase (rxn01139), EC 3.1.3.6
   H2O + 3'-AMP => Phosphate + H+ + Adenosine  (cytosol)

47. 1-(5'-Phosphoribosyl)-5-amino-4-imidazolecarboxamide:pyrophosphate (rxn03039), EC 2.4.2.7
   PRPP + 5-Amino-4-imidazolecarboxyamide => PPi + AICAR  (cytosol)

48. 1-(5-Phosphoribosyl)-5-amino-4-carboxyimidazole:L-aspartate ligase (rxn03147), EC 6.3.2.6
   ATP + L-Aspartate + 5'-Phosphoribosyl-4-carboxy-5-aminoimidazole => ADP + Phosphate + 2 H+ + SAICAR  (cytosol)

49. 2',3'-Cyclic GMP 3'-nucleotidohydrolase (rxn03483), EC 3.1.4.16
   H2O + 2',3'-Cyclic GMP => Gp  (cytosol)

50. Guanosine 3'-phosphate phosphohydrolase (rxn01549), EC 3.1.3.6
   H2O + Gp => Phosphate + H+ + Guanosine  (cytosol)

51. Ribonucleotide reductase: GTP (rxn05234), EC 1.17.4.2
   GTP + trdrd => H2O + dGTP + trdox  (cytosol)

52. 2'-Deoxyguanosine 5'-triphosphate pyrophosphohydrolase (rxn01351), EC 3.6.1.19
   H2O + dGTP => PPi + dGMP  (cytosol)

53. 2'-Deoxyguanosine 5'-monophosphate phosphohydrolase (rxn01445), EC 3.1.3.5, 3.1.3.5
   H2O + dGMP => Phosphate + H+ + Deoxyguanosine  (cytosol)

54. dGTP triphosphohydrolase (rxn01352), EC 3.1.5.1
   H+ + Deoxyguanosine + Triphosphate => H2O + dGTP  (cytosol)

55. ATP:(d)GMP phosphotransferase (rxn01509), EC 2.7.4.12, 2.7.4.8
   ATP + dGMP <=> ADP + dGDP  (cytosol)

56. dATP:pyruvate O2-phosphotransferase (rxn01354), EC 2.7.1.40
   Phosphoenolpyruvate + dGDP => Pyruvate + dGTP  (cytosol)